Dnah5
Organism: Rattus norvegicus (translated from human by orthology)
Evidence: text mining, prediction, high-throughput screens or automatic expansion of pathway diagrams; not curated as such by hand
Identifier: A0A8I6A195

Text-mined or predicted regulation:
- A0A0G2JSI8 regulates transcription of Dnah5 [HTRIdb, ReMap, DoRothEA confidence D; PMID 20610535]
- Transcription factors without a cited paper, each regulates transcription of Dnah5: A0A8I5ZMQ8, Egr1, Esr1, Gata2, Gata3, Hnf4a, Mitf, Tfap2c, Tp53 [PAZAR, DoRothEA confidence D]; A6HB98, A6HID6, Bmal1, Epas1, Ncoa2, Ncoa3, Pax8, Znf143 [ReMap, DoRothEA confidence D]; Foxa1 [ARACNe-GTEx, PAZAR, DoRothEA confidence D]; Pou2f1 [JASPAR, ReMap, DoRothEA confidence C]; Prdm14 [HOCOMOCO, PAZAR, DoRothEA confidence C]